Organism: Desulfobulbus oligotrophicus. Proteins placed by automatic annotation (unreviewed entries).

Sub-pathway: 5-amino-1-(5-phospho-D-ribosyl)imidazole-4-carboxamide from 5-amino-1-(5-phospho-D-ribosyl)imidazole-4-carboxylate
Step 1 of 2: phosphoribosylaminoimidazolesuccinocarboxamide synthase (EC 6.3.2.6). Genes: purC (HP555_10470, A0A7T5VE65)
  5-amino-1-(5-phospho-D-ribosyl)imidazole-4-carboxylate + L-aspartate + ATP = (2S)-2-[5-amino-1-(5-phospho-beta-D-ribosyl)imidazole-4-carboxamido]succinate + ADP + phosphate + 2 H(+) [RHEA:22628]
Step 2 of 2: adenylosuccinate lyase (EC 4.3.2.2). Genes: HP555_10500 (A0A7T5VE74)
  (2S)-2-[5-amino-1-(5-phospho-beta-D-ribosyl)imidazole-4-carboxamido]succinate = 5-amino-1-(5-phospho-beta-D-ribosyl)imidazole-4-carboxamide + fumarate [RHEA:23920]
  N(6)-(1,2-dicarboxyethyl)-AMP = fumarate + AMP [RHEA:16853]

Sub-pathway: N(1)-(5-phospho-D-ribosyl)glycinamide from 5-phospho-alpha-D-ribose 1-diphosphate
Step 1 of 2: amidophosphoribosyltransferase (EC 2.4.2.14). Genes: purF (HP555_04845, A0A7T5VC98)
  5-phospho-beta-D-ribosylamine + L-glutamate + diphosphate = 5-phospho-alpha-D-ribose 1-diphosphate + L-glutamine + H2O [RHEA:14905]
Step 2 of 2: phosphoribosylamine--glycine ligase (EC 6.3.4.13); 5-(carboxyamino)imidazole ribonucleotide mutase (EC 5.4.99.18). Genes: purD (HP555_10340, A0A7T5VE57)
  5-phospho-beta-D-ribosylamine + glycine + ATP = N(1)-(5-phospho-beta-D-ribosyl)glycinamide + ADP + phosphate + H(+) [RHEA:17453]
  5-carboxyamino-1-(5-phospho-D-ribosyl)imidazole + H(+) = 5-amino-1-(5-phospho-D-ribosyl)imidazole-4-carboxylate [RHEA:13193]

Sub-pathway: N(2)-formyl-N(1)-(5-phospho-D-ribosyl)glycinamide from N(1)-(5-phospho-D-ribosyl)glycinamide (10-formyl THF route)
Step 1 of 1: phosphoribosylglycinamide formyltransferase 1 (EC 2.1.2.2). Genes: HP555_04385 (A0A7T5VC42)
  N(1)-(5-phospho-beta-D-ribosyl)glycinamide + (6R)-10-formyltetrahydrofolate = N(2)-formyl-N(1)-(5-phospho-beta-D-ribosyl)glycinamide + (6S)-5,6,7,8-tetrahydrofolate + H(+) [RHEA:15053]

Sub-pathway: 5-amino-1-(5-phospho-D-ribosyl)imidazole from N(2)-formyl-N(1)-(5-phospho-D-ribosyl)glycinamide
Step 1 of 2: phosphoribosylformylglycinamidine synthase (EC 6.3.5.3). Genes: purL (HP555_04705, A0A7T5VCE4)
  N(2)-formyl-N(1)-(5-phospho-beta-D-ribosyl)glycinamide + L-glutamine + ATP + H2O = 2-formamido-N(1)-(5-O-phospho-beta-D-ribosyl)acetamidine + L-glutamate + ADP + phosphate + H(+) [RHEA:17129]
Step 2 of 2: phosphoribosylformylglycinamidine cyclo-ligase (EC 6.3.3.1). Genes: purM (HP555_12590, A0A7T5VF62)
  2-formamido-N(1)-(5-O-phospho-beta-D-ribosyl)acetamidine + ATP = 5-amino-1-(5-phospho-beta-D-ribosyl)imidazole + ADP + phosphate + H(+) [RHEA:23032]

Sub-pathway: formate from 10-formyl-5,6,7,8-tetrahydrofolate
Step 1 of 1: formyltetrahydrofolate deformylase (EC 3.5.1.10). Genes: purU (HP555_04270, A0A7T5VC85)
  (6R)-10-formyltetrahydrofolate + H2O = (6S)-5,6,7,8-tetrahydrofolate + formate + H(+) [RHEA:19833]

Pathway: IMP biosynthesis via de novo pathway (purine metabolism) in Desulfobulbus oligotrophicus.
